Pathway: Bacterial secretion system - Sphingomonas hankookensis
KEGG pathway shan03070
Organism: Sphingomonas hankookensis (Prokaryotes > Bacteria > Alphaproteobacteria > Sphingomonas)
Derived from the reference map by orthology, which does not show that the pathway is active here.
Class: Environmental Information Processing > Membrane transport

[Genes]
* PPZ50_16575: type I secretion system permease/ATPase [K11004]
* PPZ50_06015: type II secretion system F family protein [K02455]
* gspG (PPZ50_05995): type II secretion system major pseudopilin GspG [K02456]
* PPZ50_06010: GspE/PulE family protein [K02454; EC 7.4.2.8]
* secD (PPZ50_14160): protein translocase subunit SecD [K03072]
* secF (PPZ50_14155): protein translocase subunit SecF [K03074]
* secE (PPZ50_14800): preprotein translocase subunit SecE [K03073]
* secG (PPZ50_12265): preprotein translocase subunit SecG [K03075]
* secY (PPZ50_07355): preprotein translocase subunit SecY [K03076]
* yajC (PPZ50_14165): preprotein translocase subunit YajC [K03210]
* yidC (PPZ50_12925): membrane protein insertase YidC [K03217]
* secA (PPZ50_13585): preprotein translocase subunit SecA [K03070; EC 7.4.2.8]
* ftsY (PPZ50_12005): signal recognition particle-docking protein FtsY [K03110]
* secB (PPZ50_16710): protein-export chaperone SecB [K03071]
* ffh (PPZ50_11985): signal recognition particle protein [K03106; EC 3.6.5.4]
* PPZ50_08870: twin-arginine translocase TatA/TatE family subunit [K03116]
* tatC (PPZ50_08880): twin-arginine translocase subunit TatC [K03118]
* PPZ50_04775: type VI secretion system tube protein Hcp [K11903]
* tssH (PPZ50_04810): type VI secretion system ATPase TssH [K11907]
